IMP biosynthesis via de novo pathway in Polymorphobacter multimanifer

Class: Purine metabolism. Proteins placed by automatic annotation (unreviewed entries).

Sub-pathway: IMP from 5-formamido-1-(5-phospho-D-ribosyl)imidazole-4-carboxamide
Step 1 of 1: IMP cyclohydrolase (EC 3.5.4.10); phosphoribosylaminoimidazolecarboxamide formyltransferase (EC 2.1.2.3). Genes: purH (FHS79_000270, A0A841L0B3)
  IMP + H2O = 5-formamido-1-(5-phospho-D-ribosyl)imidazole-4-carboxamide [RHEA:18445]
  (6R)-10-formyltetrahydrofolate + 5-amino-1-(5-phospho-beta-D-ribosyl)imidazole-4-carboxamide = 5-formamido-1-(5-phospho-D-ribosyl)imidazole-4-carboxamide + (6S)-5,6,7,8-tetrahydrofolate [RHEA:22192]

Sub-pathway: N(1)-(5-phospho-D-ribosyl)glycinamide from 5-phospho-alpha-D-ribose 1-diphosphate
Step 1 of 2: amidophosphoribosyltransferase (EC 2.4.2.14). Genes: purF (FHS79_001875, A0A841L620)
  5-phospho-beta-D-ribosylamine + L-glutamate + diphosphate = 5-phospho-alpha-D-ribose 1-diphosphate + L-glutamine + H2O [RHEA:14905]
Step 2 of 2: phosphoribosylamine--glycine ligase (EC 6.3.4.13). Genes: purD (FHS79_002836, A0A841L8Z5)
  5-phospho-beta-D-ribosylamine + glycine + ATP = N(1)-(5-phospho-beta-D-ribosyl)glycinamide + ADP + phosphate + H(+) [RHEA:17453]

Sub-pathway: N(2)-formyl-N(1)-(5-phospho-D-ribosyl)glycinamide from N(1)-(5-phospho-D-ribosyl)glycinamide (10-formyl THF route)
Step 1 of 1: phosphoribosylglycinamide formyltransferase 1 (EC 2.1.2.2). Genes: purN (FHS79_000123, A0A841L9Z2)
  N(1)-(5-phospho-beta-D-ribosyl)glycinamide + (6R)-10-formyltetrahydrofolate = N(2)-formyl-N(1)-(5-phospho-beta-D-ribosyl)glycinamide + (6S)-5,6,7,8-tetrahydrofolate + H(+) [RHEA:15053]

Sub-pathway: 5-amino-1-(5-phospho-D-ribosyl)imidazole from N(2)-formyl-N(1)-(5-phospho-D-ribosyl)glycinamide
Step 1 of 2: phosphoribosylformylglycinamidine synthase (EC 6.3.5.3). Genes: purL (FHS79_000798, A0A841L2I1), purS (FHS79_000806, A0A841LCD5)
  N(2)-formyl-N(1)-(5-phospho-beta-D-ribosyl)glycinamide + L-glutamine + ATP + H2O = 2-formamido-N(1)-(5-O-phospho-beta-D-ribosyl)acetamidine + L-glutamate + ADP + phosphate + H(+) [RHEA:17129]
Step 1 of 2: phosphoribosylformylglycinamidine synthase (EC 6.3.5.3); glutaminase (EC 3.5.1.2). Genes: purQ (FHS79_000805, A0A841L1W0)
  N(2)-formyl-N(1)-(5-phospho-beta-D-ribosyl)glycinamide + L-glutamine + ATP + H2O = 2-formamido-N(1)-(5-O-phospho-beta-D-ribosyl)acetamidine + L-glutamate + ADP + phosphate + H(+) [RHEA:17129]
  L-glutamine + H2O = L-glutamate + NH4(+) [RHEA:15889]
Step 2 of 2: phosphoribosylformylglycinamidine cyclo-ligase (EC 6.3.3.1). Genes: purM (FHS79_000124, A0A841L4S8)
  2-formamido-N(1)-(5-O-phospho-beta-D-ribosyl)acetamidine + ATP = 5-amino-1-(5-phospho-beta-D-ribosyl)imidazole + ADP + phosphate + H(+) [RHEA:23032]

Sub-pathway: 5-amino-1-(5-phospho-D-ribosyl)imidazole-4-carboxylate from 5-amino-1-(5-phospho-D-ribosyl)imidazole (N5-CAIR route)
Step 1 of 2: 5-(carboxyamino)imidazole ribonucleotide synthase (EC 6.3.4.18). Genes: purK (FHS79_001995, A0A841L5D1)
  5-amino-1-(5-phospho-beta-D-ribosyl)imidazole + hydrogencarbonate + ATP = 5-carboxyamino-1-(5-phospho-D-ribosyl)imidazole + ADP + phosphate + 2 H(+) [RHEA:19317]
Step 2 of 2: 5-(carboxyamino)imidazole ribonucleotide mutase (EC 5.4.99.18). Genes: purE (FHS79_001996, A0A841LDD0)
  5-carboxyamino-1-(5-phospho-D-ribosyl)imidazole + H(+) = 5-amino-1-(5-phospho-D-ribosyl)imidazole-4-carboxylate [RHEA:13193]

Sub-pathway: 5-amino-1-(5-phospho-D-ribosyl)imidazole-4-carboxamide from 5-amino-1-(5-phospho-D-ribosyl)imidazole-4-carboxylate
Step 1 of 2: phosphoribosylaminoimidazolesuccinocarboxamide synthase (EC 6.3.2.6). Genes: purC (FHS79_000808, A0A841L2J3)
  5-amino-1-(5-phospho-D-ribosyl)imidazole-4-carboxylate + L-aspartate + ATP = (2S)-2-[5-amino-1-(5-phospho-beta-D-ribosyl)imidazole-4-carboxamido]succinate + ADP + phosphate + 2 H(+) [RHEA:22628]
Step 2 of 2: adenylosuccinate lyase (EC 4.3.2.2). Genes: FHS79_001167 (A0A841LB09)
  N(6)-(1,2-dicarboxyethyl)-AMP = fumarate + AMP [RHEA:16853]
  (2S)-2-[5-amino-1-(5-phospho-beta-D-ribosyl)imidazole-4-carboxamido]succinate = 5-amino-1-(5-phospho-beta-D-ribosyl)imidazole-4-carboxamide + fumarate [RHEA:23920]
